Fe-Mo cofactor biosynthesis in Petrotoga sibirica

Class: Cofactor biosynthesis. Proteins placed by automatic annotation (unreviewed entries).

Other members. Genes: C8D74_12514 (A0A4R8EEZ9), C8D74_12513 (A0A4R8EHW8)
